Protein families (COGs) of one pathway or functional system:

- NrdD (COG1328): Anaerobic ribonucleoside-triphosphate reductase; EC 1.1.98.6. Reaction: a ribonucleoside 5'-triphosphate + formate + H(+) = a 2'-deoxyribonucleoside 5'-triphosphate + CO2 + H2O. Category: Nucleotide transport and metabolism. Found in 1024 of 2296 genomes (most in Gammaproteobacteria 195, Clostridia 148, Betaproteobacteria 104, Actinomycetota 68). PDB 4COI
- Dcd (COG0717): dCTP deaminase; EC 3.5.4.13. Reaction: dCTP + H2O + H(+) = dUTP + NH4(+). Category: Nucleotide transport and metabolism. Found in 1489 of 2296 genomes (most in Gammaproteobacteria 297, Alphaproteobacteria 286, Actinomycetota 232, Betaproteobacteria 155). PDB 1XS1
- Dut (COG0756): dUTP pyrophosphatase (dUTPase); EC 3.6.1.23. Reaction: dUTP + H2O = dUMP + diphosphate + H(+). Category: Nucleotide transport and metabolism. Found in 1664 of 2296 genomes (most in Alphaproteobacteria 295, Gammaproteobacteria 268, Actinomycetota 232, Bacteroidota 162). PDB 1DUC
- Dut2 (COG4508): Dimeric dUTPase; EC 3.6.1.23. Reaction: dUTP + H2O = dUMP + diphosphate + H(+). Category: Nucleotide transport and metabolism. Found in 211 of 2296 genomes (most in Bacilli 71, Gammaproteobacteria 51, Clostridia 19, Campylobacterota 14)
- ThyA (COG0207): Thymidylate synthase; EC 2.1.1.45. Reaction: dUMP + (6R)-5,10-methylene-5,6,7,8-tetrahydrofolate = 7,8-dihydrofolate + dTMP. Category: Nucleotide transport and metabolism. Found in 1493 of 2296 genomes (most in Gammaproteobacteria 322, Bacteroidota 186, Alphaproteobacteria 178, Actinomycetota 163). PDB 1AN5
- ThyX (COG1351): Thymidylate synthase, FAD-dependent; EC 2.1.1.148. Reaction: dUMP + (6R)-5,10-methylene-5,6,7,8-tetrahydrofolate + NADPH + H(+) = dTMP + (6S)-5,6,7,8-tetrahydrofolate + NADP(+). Category: Nucleotide transport and metabolism. Found in 810 of 2296 genomes (most in Actinomycetota 126, Alphaproteobacteria 123, Clostridia 105, Other_Bacteria 58). PDB 1KQ4
- Tmk (COG0125): Thymidylate kinase; EC 2.7.4.9. Reaction: dTMP + ATP = dTDP + ADP. Category: Nucleotide transport and metabolism. Found in 2042 of 2296 genomes (most in Gammaproteobacteria 323, Alphaproteobacteria 296, Actinomycetota 243, Betaproteobacteria 162). PDB 3LV8

These groups make up the pathway or system: Thymidylate biosynthesis.
